Organism: Mus musculus (translated from human by orthology)

Regulation collected from pathway and interaction resources:
Phosphorylation at Thr1806 by Mapk1 [PhosphoSite]
Phosphorylation at Thr2182 by Mapk1 [PhosphoSite]

Target: Map1a
Identifier: Q9QYR6
Protein name: Microtubule-associated protein 1A